One subsystem of Ppolonicum (Penicillium-GEMs), a genome-scale metabolic model of Penicillium polonicum: 3 reactions and 5 genes.
The model file names no subsystems; reactions are grouped by the subsystem or pathway that their identifiers have in BiGG, VMH, KEGG or MetaCyc, so a group may be only a fragment of its pathway.

1. no name ENZRXN-23871
   ATP + a holo-[acyl-carrier protein] + L-pipecolate => diphosphate + AMP + a D-pipecolyl-[acp]  (CCO-CYTOSOL)
   Genes: PENSP4T00000000316 or PENSP4T00000008644

2. 2-aminodecanoate 8-hydroxylase
   oxygen + NADPH + H+ + L-2-aminodecanoate => H2O + L-2-amino-8-hydroxydecanoate + NADP+  (CCO-CYTOSOL)
   Genes: PENSP4T00000006692 or PENSP4T00000009667

3. 2-amino-8-hydroxydecanoate dehydrogenase
   L-2-amino-8-hydroxydecanoate + NADP+ => L-2-amino-8-oxodecanoate + NADPH + H+  (CCO-CYTOSOL)
   Genes: PENSP4T00000001104

Genes: PENSP4T00000000316, PENSP4T00000008644, PENSP4T00000001104, PENSP4T00000006692, PENSP4T00000009667

Subsystem: apicidin biosynthesis